# RNA processing > ribonuclease activities > RNA-dependent RNase P complex > component RPP14/POP5

Organism: Selaginella moellendorffii
Source: MapMan bin assignment (PLAZA 5.0)

Genes assigned to this bin (1):
- SMO356G0648

Identifier: 16.6.3.5
Parent bin: RNA processing > ribonuclease activities > RNA-dependent RNase P complex
